Organism: Pyrococcus yayanosii CH1. Proteins placed by automatic annotation (unreviewed entries).

Other members. Genes: PYCH_17920 (F8AHZ2), PYCH_19200 (F8AIG3)

Pathway: protein glycosylation (protein modification) in Pyrococcus yayanosii CH1.
